LPS core biosynthesis in Pleomorphomonas diazotrophica

Class: Bacterial outer membrane biogenesis. Proteins placed by automatic annotation (unreviewed entries).

Member: D-glycero-beta-D-manno-heptose-7-phosphate kinase (EC 2.7.1.167); D-glycero-beta-D-manno-heptose 1-phosphate adenylyltransferase (EC 2.7.7.70). Genes: hldE (CXZ10_10930, A0A1I4UH64)
  D-glycero-beta-D-manno-heptose 7-phosphate + ATP = D-glycero-beta-D-manno-heptose 1,7-bisphosphate + ADP + H(+) [RHEA:27473]
  D-glycero-beta-D-manno-heptose 1-phosphate + ATP + H(+) = ADP-D-glycero-beta-D-manno-heptose + diphosphate [RHEA:27465]
Member: lipid IVA 3-deoxy-D-manno-octulosonic acid transferase (EC 2.4.99.12). Genes: CXZ10_18240 (A0A1I4TTQ4)
  lipid IVA (E. coli) + CMP-3-deoxy-beta-D-manno-octulosonate = alpha-Kdo-(2->6)-lipid IVA (E. coli) + CMP + H(+) [RHEA:28066]
